7,8-dihydroneopterin triphosphate biosynthesis in Paenibacillus amylolyticus

Class: Cofactor biosynthesis. Proteins placed by automatic annotation (unreviewed entries).

Sub-pathway: 7,8-dihydroneopterin triphosphate from GTP
Step 1 of 1: GTP cyclohydrolase I (EC 3.5.4.16). Genes: folE (EC604_25360, A0A5M9WZR3)
  GTP + H2O = 7,8-dihydroneopterin 3'-triphosphate + formate + H(+) [RHEA:17473]
